Pentose phosphate pathway in Streptococcus symci

Class: Carbohydrate degradation. Proteins placed by automatic annotation (unreviewed entries).

Sub-pathway: D-ribose 5-phosphate from D-ribulose 5-phosphate (non-oxidative stage)
Step 1 of 1: ribose-5-phosphate isomerase (EC 5.3.1.6). Genes: rpiA (FJN11_03880, A0A501PER9)
  aldehydo-D-ribose 5-phosphate = D-ribulose 5-phosphate [RHEA:14657]

Sub-pathway: D-ribulose 5-phosphate from D-glucose 6-phosphate (oxidative stage)
Step 1 of 3: glucose-6-phosphate dehydrogenase (NADP(+)) (EC 1.1.1.49); glucose-6-phosphate dehydrogenase [NAD(P)(+)] (EC 1.1.1.363). Genes: zwf (FJN11_04340, A0A501PFK2)
  D-glucose 6-phosphate + NADP(+) = 6-phospho-D-glucono-1,5-lactone + NADPH + H(+) [RHEA:15841]
Step 3 of 3: phosphogluconate dehydrogenase (NADP(+)-dependent, decarboxylating) (EC 1.1.1.44). Genes: gndA (FJN11_01480, A0A501PE29)
  6-phospho-D-gluconate + NADP(+) = D-ribulose 5-phosphate + CO2 + NADPH [RHEA:10116]
